# Predicted complex IL16-RNF169
Organism: Homo sapiens
Complex Portal accession: CPX-21480

Components:
IL16 (Pro-interleukin-16, UniProt Q14005)
RNF169 (E3 ubiquitin-protein ligase RNF169, UniProt Q8NCN4)

hu.MAP: huMAP3_01314.1
Evidence: machine learning method evidence used in automatic assertion (ECO:0008004)